Pathway: D-Amino acid metabolism - Fomitiporia mediterranea
KEGG pathway fme00470
Organism: Fomitiporia mediterranea (Eukaryotes > Fungi > Basidiomycetes > Agaricomycetes)
Genes are placed on KEGG's reference pathway by orthology. The organism may not use every step.
Class: Metabolism > Metabolism of other amino acids

Reactions
cis-4-Hydroxy-D-proline => 1-Pyrroline-4-hydroxy-2-carboxylate. cis-4-Hydroxy-D-proline + Oxygen <=> 1-Pyrroline-4-hydroxy-2-carboxylate + Hydrogen peroxide (R04221, EC 1.4.3.3). Catalysed by D-amino-acid oxidase: FOMMEDRAFT_154908, FOMMEDRAFT_161622.
D-Arginine => D-Ornithine. D-Arginine + H2O <=> D-Ornithine + Urea (R02458, EC 3.5.3.10). Catalysed by guanidinobutyrase / D-arginase: FOMMEDRAFT_59239, FOMMEDRAFT_87153.
D-Ornithine => 5-Amino-2-oxopentanoic acid. D-Ornithine + H2O + Oxygen <=> 5-Amino-2-oxopentanoic acid + Ammonia + Hydrogen peroxide (R02457, EC 1.4.3.3). Catalysed by D-amino-acid oxidase: FOMMEDRAFT_154908, FOMMEDRAFT_161622.
D-Arginine => 5-Guanidino-2-oxopentanoate. D-Arginine + H2O + Oxygen <=> 5-Guanidino-2-oxopentanoate + Ammonia + Hydrogen peroxide (R02923, EC 1.4.3.3). Catalysed by D-amino-acid oxidase: FOMMEDRAFT_154908, FOMMEDRAFT_161622.
D-Serine <=> Pyruvate. D-Serine <=> Pyruvate + Ammonia (R00221, EC 4.3.1.18). Catalysed by D-serine ammonia-lyase: FOMMEDRAFT_140172.
D-Proline => 1-Pyrroline-2-carboxylate. D-Proline + Oxygen <=> 1-Pyrroline-2-carboxylate + Hydrogen peroxide (R02894, EC 1.4.3.3). Catalysed by D-amino-acid oxidase: FOMMEDRAFT_154908, FOMMEDRAFT_161622.
